Folate biosynthesis in Mariluticola halotolerans LMO-2

Genome GCF_021611515.1 (Alphaproteobacteria); 6 of 9 orthologous groups present.

- FolE, GTP cyclohydrolase I (COG0302; EC 3.5.4.16): L1P08_RS04965 (WP_303618893.1, 208 aa)
- FolB, Dihydroneopterin aldolase (COG1539; EC 4.1.2.25): L1P08_RS04530 (WP_303618813.1, 125 aa)
- FolK, 7,8-dihydro-6-hydroxymethylpterin-pyrophosphokinase (COG0801; EC 2.7.6.3): L1P08_RS04535 (WP_303618814.1, 147 aa)
- FolP, Dihydropteroate synthase (COG0294; EC 2.5.1.15): L1P08_RS04525 (WP_303618812.1, 284 aa)
- FolC, Folylpolyglutamate synthase/Dihydrofolate synthase (COG0285; EC 6.3.2.12;EC 6.3.2.17): L1P08_RS09945 (WP_303616864.1, 432 aa)
- FolA, Dihydrofolate reductase (COG0262; EC 1.5.1.3): L1P08_RS01200 (WP_303618193.1, 169 aa), L1P08_RS04815 (WP_303618867.1, 213 aa), L1P08_RS06495 (WP_303619186.1, 187 aa), L1P08_RS10270 (WP_303616927.1, 176 aa)
Not found in this genome: FolE2 (COG1469), NIF3 (COG0327), PhoA (COG1785)
